One subsystem of Gut microbiome atlas model msp_0290, a genome-scale metabolic model of Anaeromassilibacillus sp. Marseille-P3876 (metagenomic species pangenome msp_0290): 11 reactions.
The model file names no subsystems; reactions are grouped by the subsystem or pathway that their identifiers have in BiGG, VMH, KEGG or MetaCyc, so a group may be only a fragment of its pathway.

reaction | equation | compartment | EC | gene rule | PMID
UDP-N-acetylmuramoyl-L-alanyl-D-glutamyl-L-lysine:alanyl-D-alanine | ATP + Ala-Ala + UDP-N-acetylmuramoyl-L-alanyl-D-glutamyl-L-lysine => ADP + Phosphate + H+ + UDP-N-acetylmuramoyl-L-alanyl-D-glutamyl-L-lysyl-D-alanyl-D-alanine | cytosol | 6.3.2.10 | - | -
UDP-N-acetylmuramoyl-L-alanyl-D-glutamyl-L-lysine:alanyl-D-alanine | ATP + Ala-Ala + UDP-N-acetylmuramoyl-L-alanyl-gamma-D-glutamyl-L-lysine => ADP + Phosphate + H+ + UDPMurAc(oyl-L-Ala-D-gamma-Glu-L-Lys-D-Ala-D-Ala) | cytosol | 6.3.2.10 | - | -
UDPMurAc(oyl-L-Ala-D-gamma-Glu-L-Lys-D-Ala-D-Ala):undecaprenyl- | Undecaprenylphosphate + UDPMurAc(oyl-L-Ala-D-gamma-Glu-L-Lys-D-Ala-D-Ala) <=> UMP + MurAc(oyl-L-Ala-D-gamma-Glu-L-Lys-D-Ala-D-Ala)-diphospho- undecaprenol | cytosol | 2.7.8.13 | - | -
UDPMurAc(oyl-L-Ala-D-gamma-Glu-L-Lys-D-Ala-D-Ala):undecaprenyl- | Undecaprenylphosphate + UDP-N-acetylmuramoyl-L-alanyl-D-glutamyl-6-carboxy-L-lysyl-D-alanyl- D-alanine <=> UMP + Undecaprenyl-diphospho-N-acetylmuramoyl-L-alanyl-D-glutamyl-meso-2-6-diaminopimeloyl-D-alanyl-D-alanine | cytosol | 2.7.8.13 | - | -
UDP-N-acetylglucosamine-N-acetylmuramyl-(pentapeptide)pyrophosphoryl-undecaprenol N-acetylglucosamine transferase | UDP-N-acetylglucosamine + Undecaprenyl-diphospho-N-acetylmuramoyl-L-alanyl-D-glutamyl-meso-2-6-diaminopimeloyl-D-alanyl-D-alanine <=> UDP + Undecaprenyl-diphospho-N-acetylmuramoyl--N-acetylglucosamine-L-ala-D-glu-meso-2-6-diaminopimeloyl-D-ala-D-ala | cytosol | 2.4.1.227 | - | -
UDP-N-acetylglucosamine-N-acetylmuramyl-(pentapeptide)pyrophosphoryl-undecaprenol N-acetylglucosamine transferase | UDP-N-acetylglucosamine + MurAc(oyl-L-Ala-D-gamma-Glu-L-Lys-D-Ala-D-Ala)-diphospho- undecaprenol <=> UDP + Undecaprenyl-diphospho-N-acetylmuramoyl-(N-acetylglucosamine)-L-alanyl-gamma-D-glutamyl-L-lysyl-D-alanyl-D-alanine | cytosol | 2.4.1.227 | - | -
Undecaprenyl-diphospho-N-acetylmuramoyl-(N-acetylglucosamine)- | ATP + NH3 + Undecaprenyl-diphospho-N-acetylmuramoyl-(N-acetylglucosamine)-L-alanyl-gamma-D-glutamyl-L-lysyl-D-alanyl-D-alanine => ADP + Phosphate + H+ + Undecaprenyl-diphospho-N-acetylmuramoyl-(N-acetylglucosamine)-L-alanyl-D-isoglutaminyl-L-lysyl-D-alanyl-D-alanine | cytosol | 6.3.1.2 | - | -
glycyl-tRNA:undecaprenyl-diphospho-N-acetylmuramoyl-(N-acetylglucosamine)-L-alanyl-D-isoglutaminyl-L-lysyl-D-alanyl-D-alanine N6-glycyltransferase | Undecaprenyl-diphospho-N-acetylmuramoyl-(N-acetylglucosamine)-L-alanyl-D-isoglutaminyl-L-lysyl-D-alanyl-D-alanine + Glycyl-tRNA(Gly) <=> tRNA(Gly) + Und-PP-MurNAc-(GlcNAc)-L-Ala-D-isoglutaminyl-L-Lys-(Gly)-D-Ala-D-Ala | cytosol | 2.3.2.- | - | -
L-alanyl-tRNA:undecaprenyl-diphospho-N-acetylmuramoyl-(N-acetylglucosamine)-L-alanyl-gamma-D-glutamyl-L-lysyl-D-alanyl-D-alanine N6-alanyltransferase | Undecaprenyl-diphospho-N-acetylmuramoyl-(N-acetylglucosamine)-L-alanyl-gamma-D-glutamyl-L-lysyl-D-alanyl-D-alanine + L-Alanyl-tRNA <=> tRNA(Ala) + Undecaprenyl-diphospho-N-acetylmuramoyl-(N-acetylglucosamine)-L-alanyl-gamma-D-glutamyl-L-lysyl-(L-alanyl)-D-alanyl-D-alanine | cytosol | 2.3.2.10 | - | -
ATP:undecaprenol phosphotransferase | ATP + Undecaprenol => ADP + Undecaprenylphosphate | cytosol | 2.7.1.66 | - | -
Undecaprenyl-diphosphate phosphohydrolase | H2O + Bactoprenyl diphosphate => Phosphate + H+ + Undecaprenylphosphate | cytosol | 3.6.1.27 | - | -

Subsystem: Peptidoglycan biosynthesis